L-glutamate biosynthesis II

Organism: Phyllostachys edulis
Source: MosobambooCyc enzyme list, placed on PMN pathways by enzyme name (computationally predicted pathway/genome database)

Reactions in order:
1. NAD(P)H + 2-oxoglutarate + ammonium + H+ <=> NAD(P)+ + H2O + L-glutamate (EC 1.4.1.3; GLUTAMATE-DEHYDROGENASE-NADP+-RXN)
   enzyme: glutamate dehydrogenase, encoded by PH02Gene48025, PH02Gene11874, PH02Gene47987, PH02Gene38983, PH02Gene44950, PH02Gene06719, PH02Gene27470, PH02Gene38907, PH02Gene48834, PH02Gene02010, PH02Gene02011, PH02Gene26371

Genes (12): PH02Gene48025, PH02Gene11874, PH02Gene47987, PH02Gene38983, PH02Gene44950, PH02Gene06719, PH02Gene27470, PH02Gene38907, PH02Gene48834, PH02Gene02010, PH02Gene02011, PH02Gene26371

Identifier: GLUTAMATE-SYN2-PWY
Pathway class: L-glutamate Biosynthesis
Evidence in the reference record: computational

Summary (from the reference record of this pathway):
Summary from MetaCyc: Glutamate is biosynthesized in the mitochondrion from the tricarboxylic acid (TCA) cycle intermediate α-ketoglutarate. As shown in this pathway, glutamate dehydrogenase NAD(P)+ produces glutamate by reductive amination of α-ketoglutarate with ammonia. Glutamate is a precursor of proline, ornithine, arginine and glutamine. Other reactions of glutamate biosynthesis are also found. In bacteria, glutamate dehydrogenase and glutamate synthase are both involved in ammonia assimilation. Glutamate synthase (NADPH) (see pathway glutamate biosynthesis I) is widespread in bacteria and is utilized at low concentrations of ammonia. Glutamate dehydrogenase (NADP+) (see pathway glutamate biosynthesis III) does not appear to operate when ammonia is scarce. In fungi and plants, glutamate synthase (NADH) is also involved in ammonia assimilation (see pathway glutamate biosynthesis IV). Plants and cyanobacteria [PMID 10898944] can use a ferredoxin-dependent glutamate synthase (see pathway glutamate biosynthesis V).
